Organism: Crocosphaera subtropica ATCC 51142. Proteins placed by automatic annotation (unreviewed entries).

Sub-pathway: L-seryl-tRNA(Sec) from L-serine and tRNA(Sec)
Step 1 of 1: serine--tRNA ligase (EC 6.1.1.11). Genes: serS (cce_0927, B1WSU8)
  tRNA(Ser) + L-serine + ATP = L-seryl-tRNA(Ser) + AMP + diphosphate + H(+) [RHEA:12292]
  tRNA(Sec) + L-serine + ATP = L-seryl-tRNA(Sec) + AMP + diphosphate + H(+) [RHEA:42580]

Pathway: selenocysteinyl-tRNA(Sec) biosynthesis (aminoacyl-trna biosynthesis) in Crocosphaera subtropica ATCC 51142.
